Transport of connexons to the plasma membrane

Organism: Canis familiaris
Source: Reactome R-CFA-190872

Inferred computationally, by protein orthology, from the curated human pathway; names of forms and residue numbers follow that pathway's proteins.

References, PMID: 8404537, 7691412, 8522583, 12149451, 17289573

Part of: Gap junction assembly
Sub-pathways:
- Microtubule-dependent trafficking of connexons from Golgi to the plasma membrane

Steps:

1. Microtubule-independent trafficking of connexons to the plasma membrane
Connexin 26 Connexon [endoplasmic reticulum-Golgi intermediate compartment] → Connexon 26 [plasma membrane]
Where:
  Connexin 26 Connexon = complex of 6 GJB2
  Connexon 26 = complex of 6 GJB2
References, PMID: 12064594, 16823880, 9508761, 11719551

Genes (sub-pathways included) (2): GJA1, GJB2